Pyrimidine catabolism in Bacteroides uniformis ERR2230160
Subsystem of AGORA2 Bacteroides uniformis ERR2230160, a genome-scale metabolic model of Bacteroides uniformis ERR2230160, version 2.01. It holds 10 reactions and 8 genes.

- dCMP + H2O + H+ <-> dUMP + Ammonium in the cytosol. DCMP Deaminase (EC 3.5.4.12), encoded by ERR2230160.contigs.RAST.CDS.3308. Rhea 22927; KEGG R01663; MetaNetX MNXR97185.
- dUMP + H2O -> Deoxyuridine + phosphate in the cytosol. 5-Nucleotidase (dUMP) (EC 3.1.3.5, 3.1.3.89), encoded by (ERR2230160.contigs.RAST.CDS.1215 or ERR2230160.contigs.RAST.CDS.396 or ERR2230160.contigs.RAST.CDS.1216) or ERR2230160.contigs.RAST.CDS.3119. Rhea 29358; KEGG R02102; MetaNetX MNXR102028.
- dUTP + H2O -> dUMP + H+ + Diphosphate in the cytosol. DUTP Diphosphatase (EC 3.6.1.-, 3.6.1.23, 3.6.1.9), encoded by ERR2230160.contigs.RAST.CDS.1588. Rhea 10251; KEGG R02100; MetaNetX MNXR97822.
- H2O + UMP -> phosphate + Uridine in the cytosol. 5-Nucleotidase (UMP) (EC 3.1.3.5), encoded by ERR2230160.contigs.RAST.CDS.1216 or ERR2230160.contigs.RAST.CDS.1215 or ERR2230160.contigs.RAST.CDS.396. Rhea 29362; KEGG R00963; MetaNetX MNXR102032.
- phosphate + Uridine <-> alpha-D-Ribose 1-phosphate + uracil in the cytosol. Pyrimidine-Nucleoside Phosphorylase (Uracil) (EC 2.4.2.2, 2.4.2.3), encoded by ERR2230160.contigs.RAST.CDS.1107. Rhea 24391; KEGG R01876; MetaNetX MNXR103377.
- dCMP + H2O -> Deoxycytidine + phosphate in the cytosol. 5-Nucleotidase (dCMP) (EC 3.1.3.5, 3.1.3.89), encoded by ERR2230160.contigs.RAST.CDS.1215 or ERR2230160.contigs.RAST.CDS.396 or ERR2230160.contigs.RAST.CDS.1216. Rhea 29366; KEGG R01664; MetaNetX MNXR102033.
- Deoxycytidine + H2O + H+ -> Deoxyuridine + Ammonium in the cytosol. Deoxycytidine Deaminase (EC 3.5.4.5), encoded by ERR2230160.contigs.RAST.CDS.335. Rhea 13436; KEGG R02485; MetaNetX MNXR97207.
- CMP + H2O -> Cytidine + phosphate in the cytosol. 5-Nucleotidase (CMP) (EC 3.1.3.5, 3.1.3.91), encoded by ERR2230160.contigs.RAST.CDS.1215 or ERR2230160.contigs.RAST.CDS.396 or ERR2230160.contigs.RAST.CDS.1216. Rhea 29370; KEGG R00511; MetaNetX MNXR102034.
- Cytidine + H2O + H+ -> Ammonium + Uridine in the cytosol. Cytidine Deaminase (EC 3.5.4.5), encoded by ERR2230160.contigs.RAST.CDS.335. Rhea 16072; KEGG R01878; MetaNetX MNXR97039.
- dTMP + H2O -> phosphate + Thymidine in the cytosol. 5-Nucleotidase (dTMP) (EC 3.1.3.35, 3.1.3.5, 3.1.3.89), encoded by ERR2230160.contigs.RAST.CDS.1216 or ERR2230160.contigs.RAST.CDS.1215 or ERR2230160.contigs.RAST.CDS.396. Rhea 11083; KEGG R01569; MetaNetX MNXR102035.

Genes: ERR2230160.contigs.RAST.CDS.335, ERR2230160.contigs.RAST.CDS.3308, ERR2230160.contigs.RAST.CDS.1588, ERR2230160.contigs.RAST.CDS.1215, ERR2230160.contigs.RAST.CDS.396, ERR2230160.contigs.RAST.CDS.1216, ERR2230160.contigs.RAST.CDS.3119, ERR2230160.contigs.RAST.CDS.1107